MapMan bin: Cell cycle organisation > cytokinesis > endoplasmic reticulum (ER) reorganisation > ER-associated protein (Reticulon)
Species: Lolium perenne
Database: MapMan bin assignment (PLAZA 5.0)
Identifier: 13.4.5.1
Parent bin: Cell cycle organisation > cytokinesis > endoplasmic reticulum (ER) reorganisation

Genes assigned to this bin (10):
V3.Lp_chr1_0G6420, V3.Lp_chr2_0G12124, V3.Lp_chr2_0G258, V3.Lp_chr3_0G15084, V3.Lp_chr3_0G4478, V3.Lp_chr3_0G6600, V3.Lp_chr4_0G20912, V3.Lp_chr4_0G4346, V3.Lp_chr4_0G6698, V3.Lp_chr7_0.1G8612
